# DNA replication - Lacticaseibacillus huelsenbergensis
KEGG pathway lhn03030
Organism: Lacticaseibacillus huelsenbergensis (Prokaryotes > Bacteria > Bacilli > Lacticaseibacillus)
The steps and any description are KEGG's general ones. This genome's genes are matched to them by orthology.
Only part of this genome's gene assignments is listed here.
Class: Genetic Information Processing > Replication and repair

Genes:
* ligA (LHUE1_002100): NAD-dependent DNA ligase LigA [K01972; EC 6.5.1.2]
* dnaB (LHUE1_001202): replicative DNA helicase [K02314; EC 5.6.2.3]
* dnaG (LHUE1_002558): DNA primase [K02316; EC 2.7.7.101]
* polA (LHUE1_002742): DNA polymerase I [K02335; EC 2.7.7.7]
* dnaE (LHUE1_002426): DNA polymerase III subunit alpha [K02337; EC 2.7.7.7]
* dnaN (LHUE1_001078): DNA polymerase III subunit beta [K02338; EC 2.7.7.7]
* holA (LHUE1_002392): DNA polymerase III subunit delta [K02340; EC 2.7.7.7]
* holB (LHUE1_000360): DNA polymerase III subunit delta' [K02341; EC 2.7.7.7]
* LHUE1_002050: 3'-5' exonuclease [K02342; EC 2.7.7.7]
* dnaX (LHUE1_000366): DNA polymerase III subunit gamma/tau [K02343; EC 2.7.7.7]
* ssb (LHUE1_001083): single-stranded DNA-binding protein [K03111]
* ssb (LHUE1_001085): single-stranded DNA-binding protein [K03111]
* LHUE1_002614: PolC-type DNA polymerase III [K03763; EC 2.7.7.7]
